Disease: gastrinoma
Species: Mus musculus
Database: Rat Genome Database disease ontology annotations
Description: A neuroendocrine tumor that results in an overproduction of gastric acid.
Identifier: DOID:5577
Synonyms: gastrin cell tumour; Gastrinomas; Gastrin Producing Tumor; Gastrin-Producing Tumors; gastrin secreting tumor; malignant gastrinoma
Parent terms: is a neuroendocrine tumor; is a pancreatic endocrine carcinoma
Child terms with annotated genes: duodenal gastrinoma (1)
Evidence codes: ISO sequence orthology

Genes annotated directly (5):
- Igf1r (insulin-like growth factor I receptor): ISO PMID:15867218
- Men1 (multiple endocrine neoplasia 1): ISO PMID:15944766; ISO from CTD PMID:17961653
- Met (met proto-oncogene, receptor tyrosine kinase): severity, ISO PMID:12114431
- Mgmt (O-6-methylguanine-DNA methyltransferase): ISO PMID:17278096
- Slc2a2 (solute carrier family 2 (facilitated glucose transporter), member 2): ISO PMID:12114701; ISO PMID:8421107
